# Acarbose and validamycin biosynthesis - Mycobacterium cookii
KEGG pathway mcoo00525
Organism: Mycobacterium cookii (Prokaryotes > Bacteria > Actinomycetota > Mycobacterium)
Projected from a reference pathway through KEGG orthologs, so not all of it need apply to this organism.
Class: Metabolism > Biosynthesis of other secondary metabolites

Reactions
D-Glucose 1-phosphate => dTDP-glucose. dTTP + D-Glucose 1-phosphate <=> Diphosphate + dTDP-glucose (R02328, EC 2.7.7.24). Catalysed by glucose-1-phosphate thymidylyltransferase: rmlA (MCOO_37100).
dTDP-glucose => dTDP-4-oxo-6-deoxy-D-glucose. dTDP-glucose <=> dTDP-4-oxo-6-deoxy-D-glucose + H2O (R06513, EC 4.2.1.46). Catalysed by dTDP-glucose 4,6-dehydratase: MCOO_26610, rmlB1 (MCOO_42630).

Compounds on the reference map, across all species
D-Glucose 1-phosphate; dTDP-glucose; dTDP-4-amino-4,6-dideoxy-D-glucose; Acarbose; dTDP-4-oxo-6-deoxy-D-glucose; Validamycin A; 2-epi-5-epi-Valiolone; 2-epi-5-epi-Valiolone 7-phosphate; 5-epi-Valiolone 7-phosphate; 5-epi-Valiolone; 2-Keto-5-epi-valiolone; Valienone; Valienone 7-phosphate; Salbostatin; Cetoniacytone A; Validoxylamine A; alpha-D-Sedoheptulopyranose 7-phosphate; Acarbose 7IV-phosphate; 5-epi-Valiolol 7-phosphate; 1-epi-Valienol 7-phosphate; 1,7-Diphospho-1-epi-valienol; NDP-1-epi-valienol 7-phosphate; dTDP-acarviose-7-phosphate; 1-epi-Valienol 1-phosphate; NDP-1-epi-valienol; Salbostatin 6'-phosphate; Validamine 7-phosphate; Validone 7-phosphate; Validoxylamine A 7'-phosphate; 2-Amino-5-epi-valiolone; 2-Aminovalienone; Cetoniacytone B; Validamycin B; Valienol 1-phosphate; GDP-valienol; Valienol 7-phosphate

Related pathways
Pentose phosphate pathway; Amino sugar and nucleotide sugar metabolism
